Pathway: Porphyrin metabolism - Vespula pensylvanica (western yellowjacket)
KEGG pathway vps00860
Organism: Vespula pensylvanica (western yellowjacket) (Eukaryotes > Animals > Insects > Hymenoptera)
The steps and any description are KEGG's general ones. This genome's genes are matched to them by orthology.
Class: Metabolism > Metabolism of cofactors and vitamins

Porphyrins are a group of chemical compounds with the backbone ring structure consisting of four linked pyrrole units. Metal complexes of porphyrins, as well as those of corrinoids with the one-carbon shorter ring structure, play important biological roles. They include iron-containing heme, magnesium-containing chlorophyll, nickel-containing coenzyme F430 and cobalt-containing cobamide (such as vitamin B12 coenzyme) as shown in this map.

## Heme biosynthesis, animals and fungi, glycine => heme (module M00868, complete in this genome)
1. Glycine => 5-Aminolevulinate. Succinyl-CoA + Glycine <=> 5-Aminolevulinate + CoA + CO2 (R00830, EC 2.3.1.37). Catalysed by 5-aminolevulinate synthase: Alas (122629851).
2. 5-Aminolevulinate => Porphobilinogen. 2 5-Aminolevulinate <=> Porphobilinogen + 2 H2O (R00036, EC 4.2.1.24). Catalysed by porphobilinogen synthase: Pbgs (122635353).
3. Porphobilinogen => Hydroxymethylbilane. 4 Porphobilinogen + H2O <=> Hydroxymethylbilane + 4 Ammonia (R00084, EC 2.5.1.61). Catalysed by hydroxymethylbilane synthase: l(3)02640 (122632631).
4. Hydroxymethylbilane => Uroporphyrinogen III. Hydroxymethylbilane <=> Uroporphyrinogen III + H2O (R03165, EC 4.2.1.75). Catalysed by uroporphyrinogen-III synthase: Uros1 (122631059).
5. Uroporphyrinogen III => Coproporphyrinogen III. Uroporphyrinogen III <=> Coproporphyrinogen III + 4 CO2 (R03197, EC 4.1.1.37). Catalysed by uroporphyrinogen decarboxylase: Urod (122628288).
6. Coproporphyrinogen III => Protoporphyrinogen IX. Coproporphyrinogen III + Oxygen <=> Protoporphyrinogen IX + 2 CO2 + 2 H2O (R03220, EC 1.3.3.3). Catalysed by coproporphyrinogen III oxidase: Coprox (122637750).
7. Protoporphyrinogen IX => Protoporphyrin. Protoporphyrinogen IX + 3 Oxygen <=> Protoporphyrin + 3 Hydrogen peroxide (R03222, EC 1.3.3.4). Catalysed by protoporphyrinogen/coproporphyrinogen III oxidase: Ppox (122627225).
8. Protoporphyrin => Heme. Protoporphyrin + Fe2+ <=> Heme + 2 H+ (R00310, EC 4.98.1.1). Catalysed by protoporphyrin/coproporphyrin ferrochelatase: FeCH (122629272).

## Heme biosynthesis, bacteria, glutamyl-tRNA => coproporphyrin III => heme (module M00926, partly present)
1. L-Glutamyl-tRNA(Glu) => (S)-4-Amino-5-oxopentanoate. Reaction R04109. No gene is listed for this step.
2. (S)-4-Amino-5-oxopentanoate => 5-Aminolevulinate. Reaction R02272. No gene is listed for this step.
3. 5-Aminolevulinate => Porphobilinogen. Reaction R00036 (Pbgs), as in step 2 of module M00868.
4. Porphobilinogen => Hydroxymethylbilane. Reaction R00084 (l(3)02640), as in step 3 of module M00868.
5. Hydroxymethylbilane => Uroporphyrinogen III. Reaction R03165 (Uros1), as in step 4 of module M00868.
6. Uroporphyrinogen III => Coproporphyrinogen III. Reaction R03197 (Urod), as in step 5 of module M00868.
7. Coproporphyrinogen III => Coproporphyrin III. Coproporphyrinogen III + 3 Oxygen <=> Coproporphyrin III + 3 Hydrogen peroxide (R04178, EC 1.3.3.15). Catalysed by protoporphyrinogen/coproporphyrinogen III oxidase: Ppox.
8. Coproporphyrin III => Fe-coproporphyrin III. Fe-coproporphyrin III + 2 H+ <=> Coproporphyrin III + Fe2+ (R11329, EC 4.99.1.9). Catalysed by protoporphyrin/coproporphyrin ferrochelatase: FeCH.
9. Fe-coproporphyrin III => Heme. Reaction R11522. No gene is listed for this step.

## Further reactions
L-Glutamate => L-Glutamyl-tRNA(Glu). tRNA(Glu) + L-Glutamate + ATP <=> L-Glutamyl-tRNA(Glu) + Diphosphate + AMP (R05578, EC 6.1.1.17). Catalysed by glutamyl-tRNA synthetase: GluRS-m (122634142); bifunctional glutamyl/prolyl-tRNA synthetase: GluProRS (122630893).
Cob(II)yrinate a,c diamide => Adenosyl cobyrinate a,c diamide. 2 ATP + 2 Cob(II)yrinate a,c diamide + [Reduced NADPH---hemoprotein reductase] <=> 2 Triphosphate + 2 Adenosyl cobyrinate a,c diamide + [Oxidized NADPH---hemoprotein reductase] (R12184, EC 2.5.1.17). Catalysed by cob(I)alamin adenosyltransferase: 122633553.
Cob(I)yrinate a,c diamide => Adenosyl cobyrinate a,c diamide. Cob(I)yrinate a,c diamide + ATP <=> Adenosyl cobyrinate a,c diamide + Triphosphate (R05220, EC 2.5.1.17). Catalysed by cob(I)alamin adenosyltransferase: 122633553.
Uroporphyrinogen I => Coproporphyrinogen I. Uroporphyrinogen I <=> Coproporphyrinogen I + 4 CO2 (R04972, EC 4.1.1.37). Catalysed by uroporphyrinogen decarboxylase: Urod.
Heme <=> Biliverdin + Fe2+. Heme + 3 [Reduced NADPH---hemoprotein reductase] + 3 Oxygen <=> Biliverdin + CO + Fe2+ + 3 [Oxidized NADPH---hemoprotein reductase] + 3 H2O (R00311, EC 1.14.14.18). Catalysed by heme oxygenase 2: Ho (122627501).
Fe2+ => Fe3+. Oxygen + 4 Fe2+ + 4 H+ <=> 4 Fe3+ + 2 H2O (R00078, EC 1.16.3.1). Catalysed by ferritin heavy chain: 122629779, Fer1HCH (122630400); ferritin, mitochondrial: 122629780; frataxin: fh (122636475).
Biliverdin => Bilirubin. Bilirubin + NAD+ <=> Biliverdin + NADH + H+ (R02391, EC 1.3.1.24). Catalysed by biliverdin reductase / flavin reductase: 122634421.
Bilirubin => Bilirubin beta-diglucuronide. 2 UDP-glucuronate + Bilirubin <=> 2 UDP + Bilirubin beta-diglucuronide (R02389, EC 2.4.1.17). Catalysed by glucuronosyltransferase: 122629096, 122630085, 122630413, 122631159, 122631201, 122632946, 122636063, 122636064, 122636065.
Bilirubin beta-diglucuronide => D-Urobilinogen. Bilirubin beta-diglucuronide + 2 H2O + 3 Reduced acceptor <=> D-Urobilinogen + 2 D-Glucuronate + 3 Acceptor (R04979, EC 3.2.1.31). Catalysed by beta-glucuronidase: 122636974.
Biliverdin => Bilirubin. Bilirubin + NADP+ <=> Biliverdin + NADPH + H+ (R02393, EC 1.3.1.24). Catalysed by biliverdin reductase / flavin reductase: 122634421.
Heme => Cytochrome c. Cytochrome c <=> Apocytochrome c + Heme (R02480, EC 4.4.1.17). Catalysed by cytochrome c heme-lyase: Cchl (122634161).
Heme => Heme O. Heme + H2O + trans,trans-Farnesyl diphosphate <=> Heme O + Diphosphate (R07411, EC 2.5.1.141). Catalysed by heme o synthase: Cox10 (122631946).
Heme O => Heme A. Heme O + H2O + 2 Acceptor <=> Heme A + 2 Reduced acceptor (R07412, EC 1.17.99.9). Catalysed by heme a synthase: 122628171.
Cob(I)alamin => Cobamide coenzyme. ATP + Cob(I)alamin <=> Triphosphate + Cobamide coenzyme (R01492, EC 2.5.1.17). Catalysed by cob(I)alamin adenosyltransferase: 122633553.
Cobinamide => Adenosyl cobinamide. ATP + Cobinamide <=> Triphosphate + Adenosyl cobinamide (R07268, EC 2.5.1.17). Catalysed by cob(I)alamin adenosyltransferase: 122633553.

## Modules complete in this genome
Heme biosynthesis, animals and fungi, glycine => heme (M00868)
